Organism: Solanum lycopersicum
Source: MapMan bin assignment (MapMan store resource 539)

Genes assigned to this bin (1):
- LOC101262045 (SWR1-complex protein 4)

MapMan bin: Chromatin organisation > nucleosome remodeling > SWR1 chromatin remodeling complex > SWR1/NuA4-complexes shared module > recruitment factor component SWC4
Identifier: 12.4.4.7.3
Parent bin: Chromatin organisation > nucleosome remodeling > SWR1 chromatin remodeling complex > SWR1/NuA4-complexes shared module
